Organism: Agromyces tardus. Proteins placed by automatic annotation (unreviewed entries).

Member: ribonucleoside-diphosphate reductase (EC 1.17.4.1). Genes: nrdF (EDM22_00205, A0A3M8ALV6), nrdE (EDM22_00200, A0A3M8AM64)
  a 2'-deoxyribonucleoside 5'-diphosphate + [thioredoxin]-disulfide + H2O = a ribonucleoside 5'-diphosphate + [thioredoxin]-dithiol [RHEA:23252]

Pathway: DNA replication (genetic information processing) in Agromyces tardus.
